Organism: Sphingomonas edaphi. Proteins placed by automatic annotation (unreviewed entries).

Sub-pathway: 5-aminolevulinate from glycine
Step 1 of 1: 5-aminolevulinate synthase (EC 2.3.1.37). Genes: hemA (D3M59_02080, A0A418Q184)
  succinyl-CoA + glycine + H(+) = 5-aminolevulinate + CO2 + CoA [RHEA:12921]

Sub-pathway: coproporphyrinogen-III from 5-aminolevulinate
Step 1 of 4: porphobilinogen synthase (EC 4.2.1.24). Genes: D3M59_08570 (A0A418Q053)
  2 5-aminolevulinate = porphobilinogen + 2 H2O + H(+) [RHEA:24064]
Step 2 of 4: hydroxymethylbilane synthase (EC 2.5.1.61). Genes: hemC (D3M59_06065, A0A418Q3L8)
  4 porphobilinogen + H2O = hydroxymethylbilane + 4 NH4(+) [RHEA:13185]
Step 4 of 4: uroporphyrinogen decarboxylase (EC 4.1.1.37). Genes: hemE (D3M59_06270, A0A418Q3Q0)
  uroporphyrinogen III + 4 H(+) = coproporphyrinogen III + 4 CO2 [RHEA:19865]

Sub-pathway: protoporphyrin-IX from protoporphyrinogen-IX
Step 1 of 1. Genes: D3M59_06275 (A0A418Q3Q3)
  protoporphyrinogen IX + 3 A = protoporphyrin IX + 3 AH2 [RHEA:62000]

Pathway: protoporphyrin-IX biosynthesis (porphyrin-containing compound metabolism) in Sphingomonas edaphi.
